# RNA biosynthesis > transcriptional regulation > transcription factor (LIM)

Organism: Petunia axillaris
Source: MapMan bin assignment (PLAZA 5.0)

Genes assigned to this bin (12):
Peaxi162Scf00008g02027, Peaxi162Scf00017g00244, Peaxi162Scf00020g00013, Peaxi162Scf00081g02226, Peaxi162Scf00102g01536, Peaxi162Scf00152g00431, Peaxi162Scf00160g00516, Peaxi162Scf00191g01421, Peaxi162Scf00401g00026, Peaxi162Scf00689g00333, Peaxi162Scf00714g00020, Peaxi162Scf00957g00112

Identifier: 15.5.39
Parent bin: RNA biosynthesis > transcriptional regulation
